Glutamate metabolism in Streptococcus constellatus subsp pharyngis SK1060
Subsystem of AGORA2 Streptococcus constellatus subsp pharyngis SK1060, a genome-scale metabolic model of Streptococcus constellatus subsp pharyngis SK1060, version 2.01. It holds 4 reactions and 4 genes.

- D-Glutamate <=> L-glutamate in the cytosol. glutamate racemase (EC 5.1.1.3), encoded by 1035184.3.peg.1288 or 1035184.3.peg.1289.
- ATP + L-glutamate + Ammonium => ADP + L-glutamine + H+ + phosphate in the cytosol. Glutamine Synthetase (EC 6.3.1.2), encoded by 1035184.3.peg.1592.
- L-glutamate + H2O + NADP+ <=> 2-Oxoglutarate + H+ + NADPH + Ammonium in the cytosol. glutamate dehydrogenase (NADP) (EC 1.4.1.4), encoded by 1035184.3.peg.2389.
- 1-Pyrroline-5-carboxylate + 2 H2O + NAD+ => L-glutamate + H+ + NADH in the cytosol. 1-pyrroline-5-carboxylate dehydrogenase (EC 1.5.1.12), no gene assigned.